# Monobactam biosynthesis - Basfia succiniciproducens
KEGG pathway bsun00261
Organism: Basfia succiniciproducens (Prokaryotes > Bacteria > other Gammaproteobacteria > Basfia)
The steps and any description are KEGG's general ones. This genome's genes are matched to them by orthology.
Class: Metabolism > Biosynthesis of other secondary metabolites

## Reactions
- L-Aspartate => 4-Phospho-L-aspartate. ATP + L-Aspartate <=> ADP + 4-Phospho-L-aspartate (R00480, EC 2.7.2.4). Catalysed by aspartate kinase: A4G13_05510; bifunctional aspartokinase / homoserine dehydrogenase 1: A4G13_05840.
- Sulfate => Adenylyl sulfate. ATP + Sulfate <=> Diphosphate + Adenylyl sulfate (R00529, EC 2.7.7.4). Catalysed by sulfate adenylyltransferase subunit 1: A4G13_03895; sulfate adenylyltransferase subunit 2: A4G13_03900.
- Pyruvate + L-Aspartate 4-semialdehyde => (2S,4S)-4-Hydroxy-2,3,4,5-tetrahydrodipicolinate. L-Aspartate 4-semialdehyde + Pyruvate <=> (2S,4S)-4-Hydroxy-2,3,4,5-tetrahydrodipicolinate + H2O (R10147, EC 4.3.3.7). Catalysed by 4-hydroxy-tetrahydrodipicolinate synthase: A4G13_09135, A4G13_09775.
- (2S,4S)-4-Hydroxy-2,3,4,5-tetrahydrodipicolinate => 2,3,4,5-Tetrahydrodipicolinate. 2,3,4,5-Tetrahydrodipicolinate + NAD+ + H2O <=> (2S,4S)-4-Hydroxy-2,3,4,5-tetrahydrodipicolinate + NADH + H+ (R04198, EC 1.17.1.8). Catalysed by 4-hydroxy-tetrahydrodipicolinate reductase: A4G13_02625.
- (2S,4S)-4-Hydroxy-2,3,4,5-tetrahydrodipicolinate => 2,3,4,5-Tetrahydrodipicolinate. 2,3,4,5-Tetrahydrodipicolinate + NADP+ + H2O <=> (2S,4S)-4-Hydroxy-2,3,4,5-tetrahydrodipicolinate + NADPH + H+ (R04199, EC 1.17.1.8). Catalysed by 4-hydroxy-tetrahydrodipicolinate reductase: A4G13_02625.

## Other genes on the map
- A4G13_08855: aspartate-semialdehyde dehydrogenase [K00133; EC 1.2.1.11]
